Organism: Lapillicoccus jejuensis. Proteins placed by automatic annotation (unreviewed entries).

Sub-pathway: AMP from ADP
Step 1 of 1: adenylate kinase (EC 2.7.4.3). Genes: adk (FB458_0529, A0A542DWJ9)
  AMP + ATP = 2 ADP [RHEA:12973]

Sub-pathway: AMP from adenine
Step 1 of 1: adenine phosphoribosyltransferase (EC 2.4.2.7). Genes: apt (FB458_3581, A0A542E543)
  AMP + diphosphate = 5-phospho-alpha-D-ribose 1-diphosphate + adenine [RHEA:16609]

Pathway: AMP biosynthesis via salvage pathway (purine metabolism) in Lapillicoccus jejuensis.
